Beta-alanine biosynthesis I

Organism: Citrus clementina
Source: Plant Reactome R-CCL-1119567; GO: beta-alanine biosynthetic process (GO:0019483)

Inferred computationally, by protein orthology, from the curated rice pathway; names of forms and residue numbers follow that pathway's proteins.

Part of: Amino acid biosynthesis

Steps, following the curated links (steps without a link are placed after those that make their inputs):

(1) Conversion of spermidine to spermine
Reaction: SPM + H2O2 + 3-aminopropionaldehyde => O2 + SPN + H2O
Location: cytosol
Enzyme or catalyst: LOC18054425 [plasma membrane], spermine oxidase activity (EC 1.5.3.16)
Where:
  SPM = spermidine(3+)
  3-aminopropionaldehyde = 3-aminopropanal
  SPN = spermine(4+)

(2) Conversion of spermine to spermidine
Reaction: SPN + O2 + H2O => SPM + H2O2 + 3-aminopropionaldehyde
Location: cytosol
Enzyme or catalyst: Homologues of PAO6 [plasma membrane], spermine oxidase activity (EC 1.5.3.16)
Where:
  Homologues of PAO6 = any of LOC18051917, LOC18051913

(3) Conversion of spermidine to 1,3-diaminopropane
Reaction: H2O + hydrogen acceptor + SPM => hydrogen donor + 4-aminobutanal + 1,3-diaminopropane
Location: cytosol
Enzyme or catalyst: Homologues of PAO6 [plasma membrane], obsolete spermidine oxidase (propane-1,3-diamine-forming) activity (EC 1.5.3.14)
Where:
  1,3-diaminopropane = trimethylenediamine
Leads to: step 4

(4) Conversion of 1,3-diaminopropane to 3-aminopropionaldehyde
Reaction: 1,3-diaminopropane + H2O + O2 => 3-aminopropionaldehyde + NH3 + H2O2
Location: cytosol
Enzyme or catalyst: Amine oxidase, primary methylamine oxidase activity (EC 1.4.3.21)
Where:
  Amine oxidase = any of Homologues of Amine oxidase, LOC18045583
  Homologues of Amine oxidase = any of LOC18031365, LOC18031211, LOC18031198, CICLE_v10006614mg
Leads to: step 5

(5) Conversion of 3-aminopropionaldehyde to beta-alanine
Reaction: 3-aminopropionaldehyde + NAD(P)+ + H2O => b-Ala + NAD(P)H
Location: cytosol
Enzyme or catalyst: Aldehyde dehydrogenase, aldehyde dehydrogenase (NAD+) activity (EC 1.2.1.3)
Where:
  NAD(P)+ = any of NAD+, NADP+
  b-Ala = beta-alanine zwitterion
  NAD(P)H = any of NADH, NADPH
  Aldehyde dehydrogenase = any of LOC18036436, LOC18037287
Leads on, in another pathway, to: Beta-alanine methylation (in Beta-alanine betaine biosynthesis); Beta-alanine betaine biosynthesis

Genes (10): CICLE_v10006614mg, LOC18031198, LOC18031211, LOC18031365, LOC18036436, LOC18037287, LOC18045583, LOC18051913, LOC18051917, LOC18054425